One subsystem of Gut microbiome atlas model msp_1353, a genome-scale metabolic model of unclassified Clostridium (metagenomic species pangenome msp_1353): 3 reactions.
The model file names no subsystems; reactions are grouped by the subsystem or pathway that their identifiers have in BiGG, VMH, KEGG or MetaCyc, so a group may be only a fragment of its pathway.

reaction | equation | compartment | EC | gene rule | PMID
Biotin:CoA ligase (AMP-forming) | PPi + Biotinyl-5-AMP → ATP + H+ + BIOT | cytosol | 6.2.1.11, 6.3.4.9, 6.3.4.10, 6.3.4.11, 6.3.4.15 | - | -
7,8-Diaminononanoate:carbon-dioxide cyclo-ligase | ATP + CO2 + 7-8-Diaminononanoate → ADP + Phosphate + 3 H+ + Dethiobiotin | cytosol | 6.3.3.3 | - | -
Biotinyl-5'-AMP:apo-[carboxylase] ligase (AMP-forming) | Biotinyl-5-AMP + Apo-[carboxylase] → AMP + Holo-[carboxylase] | cytosol | 6.3.4.9, 6.3.4.10, 6.3.4.11, 6.3.4.15 | - | -

Subsystem: Biotin metabolism